Organism: Marinicauda salina. Proteins placed by automatic annotation (unreviewed entries).

Member: glucose-6-phosphate isomerase (EC 5.3.1.9). Genes: pgi (DDZ18_03920, A0A2U2BXP4)
  alpha-D-glucose 6-phosphate = beta-D-fructose 6-phosphate [RHEA:11816]
Member: triose-phosphate isomerase (EC 5.3.1.1). Genes: tpiA (DDZ18_05900, A0A2U2BTA0)
  D-glyceraldehyde 3-phosphate = dihydroxyacetone phosphate [RHEA:18585]
Member: phosphoenolpyruvate carboxykinase (ATP) (EC 4.1.1.49). Genes: pckA (DDZ18_07165, A0A2U2BTV7)
  oxaloacetate + ATP = phosphoenolpyruvate + ADP + CO2 [RHEA:18617]

Pathway: gluconeogenesis (carbohydrate biosynthesis) in Marinicauda salina.
